Protein lipoylation via endogenous pathway in Anaerotignum neopropionicum

Class: Protein modification. Proteins placed by automatic annotation (unreviewed entries).

Sub-pathway: protein N(6)-(lipoyl)lysine from octanoyl-[acyl-carrier-protein]
Step 2 of 2: lipoyl synthase (EC 2.8.1.8). Genes: lipA (CLNEO_14410, A0A136WEG3)
  [[Fe-S] cluster scaffold protein carrying a second [4Fe-4S](2+) cluster] + N(6)-octanoyl-L-lysyl-[protein] + 2 oxidized [2Fe-2S]-[ferredoxin] + 2 S-adenosyl-L-methionine + 4 H(+) = [[Fe-S] cluster scaffold protein] + N(6)-[(R)-dihydrolipoyl]-L-lysyl-[protein] + 4 Fe(3+) + 2 hydrogen sulfide + 2 5'-deoxyadenosine + 2 L-methionine + 2 reduced [2Fe-2S]-[ferredoxin] [RHEA:16585]
